# Selenocompound metabolism - Verrucomicrobium sp. GAS474
KEGG pathway veg00450
Organism: Verrucomicrobium sp. GAS474 (Prokaryotes > Bacteria > Verrucomicrobiota > Verrucomicrobium)
Projected from a reference pathway through KEGG orthologs, so not all of it need apply to this organism.
Class: Metabolism > Metabolism of other amino acids

[Reactions]
- L-Selenocysteine => L-Alanine + Hydrogen selenide. L-Selenocysteine + Reduced acceptor <=> Hydrogen selenide + L-Alanine + Acceptor (R03599, EC 4.4.1.16). Catalysed by cysteine desulfurase / selenocysteine lyase: SAMN05444156_1456, SAMN05444156_2092.
- Selenate => Adenylyl selenate. ATP + Selenate <=> Diphosphate + Adenylyl selenate (R04929, EC 2.7.7.4). Catalysed by bifunctional enzyme CysN/CysC: SAMN05444156_1914; sulfate adenylyltransferase subunit 2: SAMN05444156_1913.
- Selenohomocysteine => L-Selenomethionine. Selenohomocysteine + 5-Methyltetrahydropteroyltri-L-glutamate <=> L-Selenomethionine + Tetrahydropteroyltri-L-glutamate (R09365, EC 2.1.1.13, 2.1.1.14). Catalysed by 5-methyltetrahydrofolate--homocysteine methyltransferase: SAMN05444156_0248; 5-methyltetrahydropteroyltriglutamate--homocysteine methyltransferase: SAMN05444156_0746; methionine synthase / methylenetetrahydrofolate reductase (NADH): SAMN05444156_1094.
- L-Selenomethionine => Selenomethionyl-tRNA(Met). ATP + L-Selenomethionine + tRNA(Met) <=> AMP + Diphosphate + Selenomethionyl-tRNA(Met) (R04773, EC 6.1.1.10). Catalysed by methionyl-tRNA synthetase: SAMN05444156_3175.
- Selenite => Hydrogen selenide. Hydrogen selenide + 3 NADP+ + 3 H2O <=> Selenite + 3 NADPH + 5 H+ (R03596, EC 1.8.1.9). Catalysed by thioredoxin reductase (NADPH): SAMN05444156_0653, SAMN05444156_1775, SAMN05444156_1929.
- Methylselenic acid => Methaneselenol. 2 NADPH + 2 H+ + Methylselenic acid <=> 2 NADP+ + 2 H2O + Methaneselenol (R09372, EC 1.8.1.9). Catalysed by thioredoxin reductase (NADPH): SAMN05444156_0653, SAMN05444156_1775, SAMN05444156_1929.
